Pathway: Carotenoid biosynthesis - Chryseobacterium cucumeris
KEGG pathway ccuc00906
Organism: Chryseobacterium cucumeris (Prokaryotes > Bacteria > Bacteroidota > Chryseobacterium)
Genes are placed on KEGG's reference pathway by orthology. The organism may not use every step.
Only part of this genome's gene assignments is listed here.
Class: Metabolism > Metabolism of terpenoids and polyketides

## Reactions
15-cis-Phytoene => all-trans-Phytofluene. 15-cis-Phytoene + Acceptor <=> all-trans-Phytofluene + Reduced acceptor (R09692, EC 1.3.99.28, 1.3.99.29, 1.3.99.31). Catalysed by phytoene desaturase: crtI (JNG87_07785).
all-trans-Phytofluene => all-trans-zeta-Carotene. all-trans-Phytofluene + Acceptor <=> all-trans-zeta-Carotene + Reduced acceptor (R04787, EC 1.3.99.28, 1.3.99.29, 1.3.99.31). Catalysed by phytoene desaturase: crtI.
all-trans-zeta-Carotene => all-trans-Neurosporene. all-trans-zeta-Carotene + Reduced acceptor + Oxygen <=> all-trans-Neurosporene + 2 H2O + Acceptor (R04798, EC 1.3.99.26, 1.3.99.28, 1.3.99.31). Catalysed by phytoene desaturase: crtI.
all-trans-Neurosporene => Lycopene. all-trans-Neurosporene + Reduced acceptor + Oxygen <=> Lycopene + Acceptor + 2 H2O (R04800, EC 1.3.99.26, 1.3.99.31). Catalysed by phytoene desaturase: crtI.
